L-homocysteine biosynthesis in Cryptosporidium andersoni

Class: Amino-acid biosynthesis. Proteins placed by automatic annotation (unreviewed entries).

Sub-pathway: L-homocysteine from S-adenosyl-L-homocysteine
Step 1 of 1: adenosylhomocysteinase (EC 3.13.2.1). Genes: cand_033480 (A0A1J4MVJ6)
  S-adenosyl-L-homocysteine + H2O = L-homocysteine + adenosine [RHEA:21708]
